homogalacturonan degradation

Organism: Oryza sativa japonica Nipponbare
Source: RiceCyc 3.0 (computationally predicted pathway/genome database)

Steps:
1. 1,4-α-D-galacturonosyl + H2O => 1,4-α-D-galacturonosyl (EC 3.2.1.15; RXN-2103)
   enzyme: polygalacturonase, encoded by LOC_Os09g26800.1 (LOC_OS09G26800.1), LOC_Os09g31270.1 (LOC_OS09G31270.1), LOC_Os08g01600.1 (LOC_OS08G01600.1), LOC_Os01g33300.1 (LOC_OS01G33300.1), LOC_Os08g23790.1 (LOC_OS08G23790.1), LOC_Os01g36830.1 (LOC_OS01G36830.1), LOC_Os07g14160.1 (LOC_OS07G14160.1), LOC_Os01g43160.1 (LOC_OS01G43160.1), LOC_Os01g43490.1 (LOC_OS01G43490.1), LOC_Os01g44970.1 (LOC_OS01G44970.1), LOC_Os01g45060.1 (LOC_OS01G45060.1), LOC_Os06g31270.1 (LOC_OS06G31270.1), LOC_Os06g35300.1 (LOC_OS06G35300.1), LOC_Os06g35320.1 (LOC_OS06G35320.1), LOC_Os06g35370.1 (LOC_OS06G35370.1), LOC_Os06g40880.1 (LOC_OS06G40880.1), LOC_Os06g40890.1 (LOC_OS06G40890.1), LOC_Os05g20020.1 (LOC_OS05G20020.1), LOC_Os05g46510.1 (LOC_OS05G46510.1), LOC_Os05g46520.1 (LOC_OS05G46520.1), LOC_Os05g50260.1 (LOC_OS05G50260.1), LOC_Os05g50960.1 (LOC_OS05G50960.1), LOC_Os03g03350.1 (LOC_OS03G03350.1), LOC_Os03g61800.1 (LOC_OS03G61800.1), LOC_Os02g03750.1 (LOC_OS02G03750.1), LOC_Os02g10300.1 (LOC_OS02G10300.1), LOC_Os02g15690.1 (LOC_OS02G15690.1), LOC_Os01g66710.1 (LOC_OS01G66710.1), LOC_Os09g16010.1 (LOC_OS09G16010.1), LOC_Os08g29200.1 (LOC_OS08G29200.1), LOC_Os02g54030.1 (LOC_OS02G54030.1), LOC_Os04g52320.1 (LOC_OS04G52320.1), LOC_Os12g36810.1 (LOC_OS12G36810.1), LOC_Os11g14400.1 (LOC_OS11G14400.1), LOC_Os11g14410.1 (LOC_OS11G14410.1), LOC_Os11g43750.1 (LOC_OS11G43750.1), LOC_Os01g22590.1 (LOC_OS01G22590.1)
   enzyme: 6-phosphofructokinase, encoded by LOC_Os07g10680.1 (LOC_OS07G10680.1), LOC_Os07g10700.1 (LOC_OS07G10700.1), LOC_Os07g10730.1 (LOC_OS07G10730.1), LOC_Os07g10740.1 (LOC_OS07G10740.1), LOC_Os03g11760.1 (LOC_OS03G11760.1), LOC_Os03g59330.1 (LOC_OS03G59330.1)
   enzyme: polygalacturonase precursor, putative, encoded by LOC_Os06g16810.1 (LOC_OS06G16810.1), LOC_Os06g28670.1 (LOC_OS06G28670.1), LOC_Os05g14150.1 (LOC_OS05G14150.1), LOC_Os01g07790.1 (LOC_OS01G07790.1)
   enzyme: polygalacturonase precursor, putative, expressed, encoded by LOC_Os01g19170.1 (LOC_OS01G19170.1)
2. methylesterified 1,4-α-D-galacturonosyl + H2O => 1,4-α-D-galacturonosyl + methanol (EC 3.1.1.11; RXN-2102)
   enzyme: ripening-related protein-like, putative, expressed, encoded by LOC_Os10g36500.1 (LOC_OS10G36500.1)
   enzyme: retrotransposon protein, putative, Ty3-gypsy subclass, encoded by LOC_Os01g28000.1 (LOC_OS01G28000.1)
   enzyme: pectinesterase, encoded by LOC_Os09g26360.1 (LOC_OS09G26360.1), LOC_Os09g39760.1 (LOC_OS09G39760.1), LOC_Os08g10604.1 (LOC_OS08G10604.1), LOC_Os08g34900.1 (LOC_OS08G34900.1), LOC_Os08g34910.1 (LOC_OS08G34910.1), LOC_Os07g41650.1 (LOC_OS07G41650.1), LOC_Os07g47830.1 (LOC_OS07G47830.1), LOC_Os07g49100.1 (LOC_OS07G49100.1), LOC_Os01g44340.1 (LOC_OS01G44340.1), LOC_Os05g29790.1 (LOC_OS05G29790.1), LOC_Os05g44600.1 (LOC_OS05G44600.1), LOC_Os01g53990.1 (LOC_OS01G53990.1), LOC_Os04g35770.1 (LOC_OS04G35770.1), LOC_Os04g38560.1 (LOC_OS04G38560.1), LOC_Os04g46740.1 (LOC_OS04G46740.1), LOC_Os04g54850.1 (LOC_OS04G54850.1), LOC_Os03g18860.1 (LOC_OS03G18860.1), LOC_Os03g19610.1 (LOC_OS03G19610.1), LOC_Os03g28090.1 (LOC_OS03G28090.1), LOC_Os02g18650.1 (LOC_OS02G18650.1), LOC_Os01g65790.1 (LOC_OS01G65790.1), LOC_Os02g54190.1 (LOC_OS02G54190.1), LOC_Os01g13320.1 (LOC_OS01G13320.1), LOC_Os01g15039.1 (LOC_OS01G15039.1), LOC_Os01g19440.1 (LOC_OS01G19440.1), LOC_Os01g20980.1 (LOC_OS01G20980.1), LOC_Os01g21034.1 (LOC_OS01G21034.1), LOC_Os10g26680.1 (LOC_OS10G26680.1)
   enzyme: pectinesterase-2 precursor, putative, encoded by LOC_Os09g37360.1 (LOC_OS09G37360.1), LOC_Os02g46310.1 (LOC_OS02G46310.1)
   enzyme: c/VIF2, putative, expressed, encoded by LOC_Os08g01670.1 (LOC_OS08G01670.1), LOC_Os12g18560.1 (LOC_OS12G18560.1), LOC_Os01g20970.1 (LOC_OS01G20970.1)
   enzyme: pectinesterase inhibitor domain containing protein, expressed, encoded by LOC_Os08g04650.1 (LOC_OS08G04650.1), LOC_Os08g42890.1 (LOC_OS08G42890.1), LOC_Os05g05640.1 (LOC_OS05G05640.1), LOC_Os05g20570.1 (LOC_OS05G20570.1), LOC_Os05g29740.1 (LOC_OS05G29740.1), LOC_Os01g50810.1 (LOC_OS01G50810.1), LOC_Os05g46530.1 (LOC_OS05G46530.1), LOC_Os04g49720.1 (LOC_OS04G49720.1), LOC_Os03g01020.1 (LOC_OS03G01020.1), LOC_Os03g43820.1 (LOC_OS03G43820.1), LOC_Os03g61510.1 (LOC_OS03G61510.1), LOC_Os03g61530.1 (LOC_OS03G61530.1), LOC_Os02g01310.1 (LOC_OS02G01310.1), LOC_Os02g33380.1 (LOC_OS02G33380.1), LOC_Os02g46290.1 (LOC_OS02G46290.1), LOC_Os12g03510.1 (LOC_OS12G03510.1), LOC_Os01g14940.1 (LOC_OS01G14940.1), LOC_Os12g40750.1 (LOC_OS12G40750.1), LOC_Os11g03740.1 (LOC_OS11G03740.1)
   enzyme: pectinesterase PPE8B precursor, putative, expressed, encoded by LOC_Os08g12410.1 (LOC_OS08G12410.1)
   enzyme: ripening-related protein, putative, encoded by LOC_Os08g24160.1 (LOC_OS08G24160.1)
   enzyme: PME/invertase inhibitor-like protein, putative, expressed, encoded by LOC_Os08g25070.1 (LOC_OS08G25070.1), LOC_Os04g36770.1 (LOC_OS04G36770.1)
   enzyme: pectinesterase inhibitor domain containing protein, encoded by LOC_Os07g14130.1 (LOC_OS07G14130.1), LOC_Os02g33390.1 (LOC_OS02G33390.1), LOC_Os10g10560.1 (LOC_OS10G10560.1)
   enzyme: unnamed (annotated "TRNA-CHARGING-PWY"), encoded by LOC_Os07g14340.1 (LOC_OS07G14340.1)
   enzyme: pectinesterase VGDH2 precursor, putative, expressed, encoded by LOC_Os07g46190.1 (LOC_OS07G46190.1)
   enzyme: pectinesterase U1 precursor, putative, expressed, encoded by LOC_Os06g09340.1 (LOC_OS06G09340.1)
   enzyme: ripening-related protein, putative, expressed, encoded by LOC_Os06g49760.1 (LOC_OS06G49760.1)
   enzyme: enzyme inhibitor/ pectinesterase/ pectinesterase inhibitor, putative, expressed, encoded by LOC_Os04g01570.1 (LOC_OS04G01570.1), LOC_Os12g37480.1 (LOC_OS12G37480.1)
   enzyme: pectinesterase precursor, putative, encoded by LOC_Os04g43370.1 (LOC_OS04G43370.1), LOC_Os11g36240.1 (LOC_OS11G36240.1)
   enzyme: invertase inhibitor precursor, putative, encoded by LOC_Os04g49730.1 (LOC_OS04G49730.1), LOC_Os02g46360.1 (LOC_OS02G46360.1)
   enzyme: pectinesterase-1 precursor, putative, expressed, encoded by LOC_Os01g57854.1 (LOC_OS01G57854.1)
   enzyme: invertase inhibitor precursor, putative, expressed, encoded by LOC_Os02g01300.1 (LOC_OS02G01300.1), LOC_Os02g33130.1 (LOC_OS02G33130.1)
   enzyme: pectinesterase, putative, encoded by LOC_Os07g02840.1 (LOC_OS07G02840.1), LOC_Os11g43850.1 (LOC_OS11G43850.1)
   enzyme: unnamed (annotated "PROTEIN-KINASE-RXN"), encoded by LOC_Os01g02070.1 (LOC_OS01G02070.1)
   enzyme: pectinesterase precursor, putative, expressed, encoded by LOC_Os12g37660.1 (LOC_OS12G37660.1), LOC_Os11g08750.1 (LOC_OS11G08750.1), LOC_Os11g45720.1 (LOC_OS11G45720.1), LOC_Os11g45730.1 (LOC_OS11G45730.1)
   enzyme: PME/invertase inhibitor-like protein, putative, encoded by LOC_Os11g03750.1 (LOC_OS11G03750.1)
   enzyme: pectinesterase family protein, expressed, encoded by LOC_Os11g07090.1 (LOC_OS11G07090.1)
   enzyme: pectinesterase family protein, encoded by LOC_Os11g08760.1 (LOC_OS11G08760.1)
   enzyme: retrotransposon protein, putative, unclassified, encoded by LOC_Os11g08870.1 (LOC_OS11G08870.1)
   enzyme: pectinesterase, putative, expressed, encoded by LOC_Os11g43830.1 (LOC_OS11G43830.1)
   enzyme: IWS1-like protein A, putative, expressed, encoded by LOC_Os11g45220.1 (LOC_OS11G45220.1)
   enzyme: pectinesterase-3 precursor, putative, expressed, encoded by LOC_Os10g10620.1 (LOC_OS10G10620.1)
   enzyme: enzyme inhibitor/ pectinesterase/ pectinesterase inhibitor, putative, encoded by LOC_Os10g10630.1 (LOC_OS10G10630.1)
   enzyme: plant invertase/pectin methylesterase inhibitor family protein, expressed, encoded by LOC_Os10g10700.1 (LOC_OS10G10700.1)

Genes (138): LOC_Os09g26800.1, LOC_Os09g31270.1, LOC_Os08g01600.1, LOC_Os01g33300.1, LOC_Os08g23790.1, LOC_Os01g36830.1, LOC_Os07g10680.1, LOC_Os07g10700.1, LOC_Os07g10730.1, LOC_Os07g10740.1, LOC_Os07g14160.1, LOC_Os01g43160.1, LOC_Os01g43490.1, LOC_Os06g16810.1, LOC_Os01g44970.1, LOC_Os01g45060.1, LOC_Os06g28670.1, LOC_Os06g31270.1, LOC_Os06g35300.1, LOC_Os06g35320.1, LOC_Os06g35370.1, LOC_Os06g40880.1, LOC_Os06g40890.1, LOC_Os05g14150.1, LOC_Os05g20020.1, LOC_Os05g46510.1, LOC_Os05g46520.1, LOC_Os05g50260.1, LOC_Os05g50960.1, LOC_Os03g03350.1, LOC_Os03g11760.1, LOC_Os03g59330.1, LOC_Os03g61800.1, LOC_Os02g03750.1, LOC_Os02g10300.1, LOC_Os02g15690.1, LOC_Os01g66710.1, LOC_Os09g16010.1, LOC_Os08g29200.1, LOC_Os02g54030.1, LOC_Os04g52320.1, LOC_Os01g07790.1, LOC_Os12g36810.1, LOC_Os11g14400.1, LOC_Os11g14410.1, LOC_Os01g19170.1, LOC_Os11g43750.1, LOC_Os01g22590.1, LOC_Os10g36500.1, LOC_Os01g28000.1, LOC_Os09g26360.1, LOC_Os09g37360.1, LOC_Os09g39760.1, LOC_Os08g01670.1, LOC_Os08g04650.1, LOC_Os08g10604.1, LOC_Os08g12410.1, LOC_Os08g24160.1, LOC_Os08g25070.1, LOC_Os08g34900.1, LOC_Os08g34910.1, LOC_Os08g42890.1, LOC_Os07g14130.1, LOC_Os07g14340.1, LOC_Os07g41650.1, LOC_Os07g46190.1, LOC_Os07g47830.1, LOC_Os07g49100.1, LOC_Os06g09340.1, LOC_Os01g44340.1, LOC_Os06g49760.1, LOC_Os05g05640.1, LOC_Os05g20570.1, LOC_Os05g29740.1, LOC_Os05g29790.1, LOC_Os05g44600.1, LOC_Os01g50810.1, LOC_Os05g46530.1, LOC_Os04g01570.1, LOC_Os01g53990.1, LOC_Os04g35770.1, LOC_Os04g36770.1, LOC_Os04g38560.1, LOC_Os04g43370.1, LOC_Os04g46740.1, LOC_Os04g49720.1, LOC_Os04g49730.1, LOC_Os04g54850.1, LOC_Os03g01020.1, LOC_Os01g57854.1, LOC_Os03g18860.1, LOC_Os03g19610.1, LOC_Os03g28090.1, LOC_Os03g43820.1, LOC_Os03g61510.1, LOC_Os03g61530.1, LOC_Os02g01300.1, LOC_Os02g01310.1, LOC_Os02g18650.1, LOC_Os02g33130.1, LOC_Os02g33380.1, LOC_Os02g33390.1, LOC_Os01g65790.1, LOC_Os02g46290.1, LOC_Os02g46310.1, LOC_Os02g46360.1, LOC_Os02g54190.1, LOC_Os07g02840.1, LOC_Os01g02070.1, LOC_Os12g03510.1, LOC_Os01g13320.1, LOC_Os01g14940.1, LOC_Os01g15039.1, LOC_Os12g18560.1, LOC_Os12g37480.1, LOC_Os12g37660.1, LOC_Os12g40750.1, LOC_Os11g03740.1, LOC_Os11g03750.1, LOC_Os11g07090.1, LOC_Os11g08750.1, LOC_Os11g08760.1, LOC_Os11g08870.1, LOC_Os01g19440.1, LOC_Os01g20970.1, LOC_Os01g20980.1, LOC_Os01g21034.1, LOC_Os11g36240.1, LOC_Os11g43830.1, LOC_Os11g43850.1, LOC_Os11g45220.1, LOC_Os11g45720.1, LOC_Os11g45730.1, LOC_Os10g10560.1, LOC_Os10g10620.1, LOC_Os10g10630.1, LOC_Os10g10700.1, LOC_Os10g26680.1

Identifier: PWY-1081
Synonyms: pectin degradation
Pathway class: Sugars
Expected taxonomic range: Embryophyta
Evidence: computational
